One subsystem of EMBL GEMs Saccharibacillus kuerlensis DSM 22868, a genome-scale metabolic model of Saccharibacillus kuerlensis DSM 22868: 7 reactions and 3 genes.
The model file names no subsystems; reactions are grouped by the subsystem or pathway that their identifiers have in BiGG, VMH, KEGG or MetaCyc, so a group may be only a fragment of its pathway.

1. FMN dependent monooxygenase  ethanesulfonate
   O2 + Ethanesulfonate + Flavin mononucleotide reduced -> Acetaldehyde + FMN + H+ + H2O + Sulfite  (cytosol)
   Genes: WP_018978769.1

2. Sulfite reductase  NADPH2, EC 1.8.1.2
   4 H+ + 3 NADPH + Sulfite -> 3 H2O + Hydrogen sulfide + 3 NADP+  (cytosol)
   Genes: WP_018976165.1 or WP_026293690.1

3. FmnRD dependent monooxygenase  methanesulfonate
   Methanesulfonate + O2 + Flavin mononucleotide reduced -> Formaldehyde + FMN + H+ + H2O + Sulfite  (cytosol)
   Genes: WP_018978769.1

4. FMN dependent monooxygenase  butanesulfonate
   O2 + Butanesulfonate + Flavin mononucleotide reduced -> Butanal + FMN + H+ + H2O + Sulfite  (cytosol)
   Genes: WP_018978769.1

5. FMN dependent monooxygenase  taurine
   O2 + Taurine + Flavin mononucleotide reduced -> FMN + H+ + H2O + Sulfite + Aminoacetaldehyde  (cytosol)
   Genes: WP_018978769.1

6. FMN dependent monooxygenase  sulfoacetate
   O2 + Flavin mononucleotide reduced + Sulfoacetate -> FMN + Glyoxylate + H+ + H2O + Sulfite  (cytosol)
   Genes: WP_018978769.1

7. FMN dependent monooxygenase  isethionate
   O2 + Flavin mononucleotide reduced + Isethionate -> FMN + Glycolaldehyde + H+ + H2O + Sulfite  (cytosol)
   Genes: WP_018978769.1

Subsystem: Phosphate and sulfur